Phosphatidylethanolamine biosynthesis in Marinobacter panjinensis

Class: Phospholipid metabolism. Proteins placed by automatic annotation (unreviewed entries).

Sub-pathway: phosphatidylethanolamine from CDP-diacylglycerol
Step 2 of 2: phosphatidylserine decarboxylase (EC 4.1.1.65). Genes: psd (FDP08_06495, A0A4U6R4I6)
  a 1,2-diacyl-sn-glycero-3-phospho-L-serine + H(+) = a 1,2-diacyl-sn-glycero-3-phosphoethanolamine + CO2 [RHEA:20828]
